# Nonribosomal peptide structures - Prodigiosinella confusarubida ATCC 39006
KEGG pathway sera01054
Organism: Prodigiosinella confusarubida ATCC 39006 (Prokaryotes > Bacteria > Enterobacteria > Prodigiosinella)
Genes are placed on KEGG's reference pathway by orthology. The organism may not use every step.
Class: Metabolism > Metabolism of terpenoids and polyketides

Genes
  Ser39006_017430: aspartate/glutamate racemase family protein [K01779; EC 5.1.1.13]
